MapMan bin: Coenzyme metabolism > chlorophyll metabolism > chlorophyll catabolism > PAO-phyllobilin pathway > red chlorophyll catabolite reductase (RCCR)
Species: Aegilops tauschii
Database: MapMan bin assignment (PLAZA 5.0)
Identifier: 7.13.2.5.4
Parent bin: Coenzyme metabolism > chlorophyll metabolism > chlorophyll catabolism > PAO-phyllobilin pathway

Genes assigned to this bin (2):
- AET6Gv20015000
- AET7Gv21236000
